Sulfur metabolism - Corynebacterium terpenotabidum
KEGG pathway cter00920
Organism: Corynebacterium terpenotabidum (Prokaryotes > Bacteria > Actinomycetota > Corynebacterium)
Projected from a reference pathway through KEGG orthologs, so not all of it need apply to this organism.
Class: Metabolism > Energy metabolism

[Cysteine biosynthesis, serine => cysteine (module M00021, complete in this genome)]
(1) L-Serine => O-Acetyl-L-serine. L-Serine + Acetyl-CoA <=> O-Acetyl-L-serine + CoA (R00586, EC 2.3.1.30). Catalysed by serine O-acetyltransferase: A606_02685.
(2) O-Acetyl-L-serine + Hydrogen sulfide => L-Cysteine. O-Acetyl-L-serine + Hydrogen sulfide <=> L-Cysteine + Acetate (R00897, EC 2.5.1.47). Catalysed by cysteine synthase: A606_02690.

[Assimilatory sulfate reduction, sulfate => H2S (module M00176, partly present)]
(1) Sulfate <=> Adenylyl sulfate. ATP + Sulfate <=> Diphosphate + Adenylyl sulfate (R00529, EC 2.7.7.4). Catalysed by sulfate adenylyltransferase subunit 1: A606_01735; sulfate adenylyltransferase subunit 2: A606_01730.
(2) Adenylyl sulfate => 3'-Phosphoadenylyl sulfate. Reaction R00509. No gene is listed for this step.
(3) 3'-Phosphoadenylyl sulfate => Sulfite. Thioredoxin + 3'-Phosphoadenylyl sulfate <=> Thioredoxin disulfide + Sulfite + Adenosine 3',5'-bisphosphate (R02021, EC 1.8.4.8). Catalysed by phosphoadenosine phosphosulfate reductase: A606_01725.
(4) Sulfite <=> Hydrogen sulfide. Hydrogen sulfide + 3 NADP+ + 3 H2O <=> Sulfite + 3 NADPH + 3 H+ (R00858, EC 1.8.1.2). Catalysed by sulfite reductase (NADPH) flavoprotein alpha-component: A606_05875. Alternatively: Hydrogen sulfide + 6 Oxidized ferredoxin + 3 H2O <=> Sulfite + 6 Reduced ferredoxin + 6 H+ (R00859, EC 1.8.7.1). Catalysed by sulfite reductase (ferredoxin): A606_01705.

[Further reactions]
  3-(Methylthio)propanoate => 3-(Methylthio)propanoyl-CoA. ATP + 3-(Methylthio)propanoate + CoA <=> AMP + Diphosphate + 3-(Methylthio)propanoyl-CoA (R10820, EC 6.2.1.44). Catalysed by 3-(methylthio)propionyl---CoA ligase: A606_11105.
  3'-Phosphoadenylyl sulfate => Adenylyl sulfate. 3'-Phosphoadenylyl sulfate + H2O <=> Adenylyl sulfate + Orthophosphate (R00508, EC 3.1.3.7). Catalysed by 3'(2'), 5'-bisphosphate nucleotidase: A606_02910.
  O-Succinyl-L-homoserine + Hydrogen sulfide => Succinate + L-Homocysteine. O-Succinyl-L-homoserine + Hydrogen sulfide <=> L-Homocysteine + Succinate (R01288, EC 2.5.1.48). Catalysed by cystathionine gamma-synthase: A606_11435.
  Hydrogen sulfide => Polysulfide. n Hydrogen sulfide + n Quinone <=> Polysulfide + n Hydroquinone (R10152, EC 1.8.5.4). Catalysed by sulfide:quinone oxidoreductase: A606_01630.
  Thiosulfate => Sulfite. Thiosulfate + Cyanide ion <=> Sulfite + Thiocyanate (R01931, EC 2.8.1.1). Catalysed by thiosulfate/3-mercaptopyruvate sulfurtransferase: A606_01465, A606_08900.
  L-Homoserine => O-Succinyl-L-homoserine. Succinyl-CoA + L-Homoserine <=> CoA + O-Succinyl-L-homoserine (R01777, EC 2.3.1.46). Catalysed by homoserine O-acetyltransferase/O-succinyltransferase: metX (A606_09125).
  Alkanesulfonate => Sulfite. Alkanesulfonate + Reduced FMN + Oxygen <=> Aldehyde + FMN + Sulfite + H2O (R07210, EC 1.14.14.5). Catalysed by FMN reductase: A606_02865; alkanesulfonate monooxygenase: A606_00040.
  Dimethyl sulfone => Methanesulfonic acid. Dimethyl sulfone + 2 Reduced FMN + 2 Oxygen <=> Methanesulfonic acid + Formaldehyde + 2 FMN + 2 H2O (R10203, EC 1.14.14.35). Catalysed by dimethylsulfone monooxygenase: A606_09765.
  Methanesulfonic acid => Sulfite. Methanesulfonic acid + Reduced FMN + Oxygen <=> FMN + Sulfite + H2O + Formaldehyde (R10206, EC 1.14.14.34, 1.14.14.5). Catalysed by FMN reductase: A606_02865; alkanesulfonate monooxygenase: A606_00040.

[Other genes on the map]
  A606_09145: sulfate ABC transport system substrate-binding protein [K23163]
  A606_09140: sulfate ABC transporter permease [K02046]
  A606_09135: sulfate ABC transport system permease [K02047]
  A606_09130: sulfate ABC transport system ATP-binding protein [K02045; EC 7.3.2.3]
  A606_00050: taurine ABC transport system substrate-binding protein [K15551]
  A606_06740: glycine betaine ABC transporter substrate-binding protein [K15551]
  A606_00045: taurine ABC transport system permease [K15552]
  A606_06745: ABC transporter permease [K15552]
  A606_06735: ABC transporter ATP-binding protein [K10831; EC 7.6.2.7]
  A606_00055: taurine ABC transport system ATP-binding protein [K10831; EC 7.6.2.7]
  A606_03815: hypothetical protein [K15553]
  A606_03810: aliphatic sulfonate ABC transporter permease [K15554]
  A606_03805: ABC transporter [K15555; EC 7.6.2.14]

[Modules complete in this genome]
  Cysteine biosynthesis, serine => cysteine (M00021)
